L-serine biosynthesis in Halogeometricum borinquense DSM 11551

Class: Amino-acid biosynthesis. Proteins placed by automatic annotation (unreviewed entries).

Sub-pathway: L-serine from 3-phospho-D-glycerate
Step 1 of 3: phosphoglycerate dehydrogenase (EC 1.1.1.95). Genes: Hbor_02900 (E4NTF5)
  (2R)-3-phosphoglycerate + NAD(+) = 3-phosphooxypyruvate + NADH + H(+) [RHEA:12641]

Not placed at a step:
Other members. Genes: Hbor_02910 (E4NTF6)
